Protoporphyrin-IX biosynthesis in Rickettsia philipii str. 364D

Class: Porphyrin-containing compound metabolism. Proteins placed by automatic annotation (unreviewed entries).

Sub-pathway: 5-aminolevulinate from glycine
Step 1 of 1: 5-aminolevulinate synthase (EC 2.3.1.37). Genes: RSA_07180 (H6PVR6)
  succinyl-CoA + glycine + H(+) = 5-aminolevulinate + CO2 + CoA [RHEA:12921]

Sub-pathway: coproporphyrinogen-III from 5-aminolevulinate
Step 1 of 4: porphobilinogen synthase (EC 4.2.1.24). Genes: RSA_04420 (H6PU85)
  2 5-aminolevulinate = porphobilinogen + 2 H2O + H(+) [RHEA:24064]
Step 2 of 4: hydroxymethylbilane synthase (EC 2.5.1.61). Genes: hemC (RSA_04205, H6PU46)
  4 porphobilinogen + H2O = hydroxymethylbilane + 4 NH4(+) [RHEA:13185]
Step 4 of 4: uroporphyrinogen decarboxylase (EC 4.1.1.37). Genes: hemE (RSA_07560, H6PW67)
  uroporphyrinogen III + 4 H(+) = coproporphyrinogen III + 4 CO2 [RHEA:19865]

Sub-pathway: protoporphyrinogen-IX from coproporphyrinogen-III (O2 route)
Step 1 of 1: coproporphyrinogen oxidase (EC 1.3.3.3). Genes: hemF (RSA_07535, H6PW64)
  coproporphyrinogen III + O2 + 2 H(+) = protoporphyrinogen IX + 2 CO2 + 2 H2O [RHEA:18257]

Sub-pathway: protoporphyrin-IX from protoporphyrinogen-IX
Step 1 of 1. Genes: RSA_07550 (H6PW65)
  protoporphyrinogen IX + 3 A = protoporphyrin IX + 3 AH2 [RHEA:62000]
